AMP biosynthesis via salvage pathway in Pandoraea oxalativorans

Class: Purine metabolism. Proteins placed by automatic annotation (unreviewed entries).

Sub-pathway: AMP from ADP
Step 1 of 1: adenylate kinase (EC 2.7.4.3). Genes: adk (MB84_24195, A0A0E3U8N7)
  AMP + ATP = 2 ADP [RHEA:12973]

Sub-pathway: AMP from adenine
Step 1 of 1: adenine phosphoribosyltransferase (EC 2.4.2.7). Genes: apt (MB84_07455, A0A0E3YG16)
  AMP + diphosphate = 5-phospho-alpha-D-ribose 1-diphosphate + adenine [RHEA:16609]
